Organism: Sorghum bicolor
Source: MapMan bin assignment (PLAZA 5.0)

Genes assigned to this bin (1):
- LOC8084561 (guanine nucleotide exchange factor SPIKE 1)

MapMan bin: Multi-process regulation > Rop-GTPase regulatory system > RopGEF guanine nucleotide exchange factor activities > exchange factor (DHR2)
Identifier: 27.4.3.2
Parent bin: Multi-process regulation > Rop-GTPase regulatory system > RopGEF guanine nucleotide exchange factor activities
